Pathway: Cobalamin transport and metabolism - Nisaea acidiphila
KEGG pathway naci04980
Organism: Nisaea acidiphila (Prokaryotes > Bacteria > Alphaproteobacteria > Nisaea)
The steps and any description are KEGG's general ones. This genome's genes are matched to them by orthology.
Class: Organismal Systems > Digestive system

Interactions and regulation (reference wiring, genes placed by orthology)
* NUH88_12145 [MMAB] activates Cob(II)alamin by binding.
* Cobamide coenzyme activates scpA/NUH88_13465 [MUT].
* Cobamide coenzyme binds meaB.
* meaB binds scpA/NUH88_13465 [MUT].

Genes
* NUH88_12145: cob(I)yrinic acid a,c-diamide adenosyltransferase [K00798; EC 2.5.1.17]
* meaB (NUH88_13475): methylmalonyl Co-A mutase-associated GTPase MeaB [K07588; EC 3.6.5.-]
* NUH88_13465: methylmalonyl-CoA mutase subunit beta [K01847; EC 5.4.99.2]
* scpA (NUH88_13470): methylmalonyl-CoA mutase [K01847; EC 5.4.99.2]
* bmt (NUH88_04780): betaine--homocysteine S-methyltransferase [K00548; EC 2.1.1.13]
* metH (NUH88_13390): methionine synthase [K00548; EC 2.1.1.13]
* NUH88_15530: methyltetrahydrofolate cobalamin methyltransferase [K00548; EC 2.1.1.13]
